Phenylacetate degradation in Streptomyces ipomoeae 91-03

Class: Aromatic compound metabolism. Proteins placed by automatic annotation (unreviewed entries).

Member: phenylacetate--CoA ligase (EC 6.2.1.30). Genes: paaF (STRIP9103_00736, L1KS53)
  2-phenylacetate + ATP + CoA = phenylacetyl-CoA + AMP + diphosphate [RHEA:20956]
